# Tryptophan metabolism - Mycobacterium dioxanotrophicus
KEGG pathway mdx00380
Organism: Mycobacterium dioxanotrophicus (Prokaryotes > Bacteria > Actinomycetota > Mycobacterium)
The steps and any description are KEGG's general ones. This genome's genes are matched to them by orthology.
Class: Metabolism > Amino acid metabolism

Reactions:
* 5-Hydroxy-L-tryptophan => Serotonin. 5-Hydroxy-L-tryptophan <=> Serotonin + CO2 (R02701, EC 4.1.1.28). Catalysed by aromatic-L-amino-acid/L-tryptophan decarboxylase: BTO20_16255.
* L-Tryptophan => Tryptamine. L-Tryptophan <=> Tryptamine + CO2 (R00685, EC 4.1.1.105, 4.1.1.28). Catalysed by aromatic-L-amino-acid/L-tryptophan decarboxylase: BTO20_16255.
* 3-Hydroxyanthranilate => Cinnavalininate. 2 3-Hydroxyanthranilate + 4 Oxygen <=> Cinnavalininate + 2 Superoxide + 2 Hydrogen peroxide + 2 H+ (R02670, EC 1.11.1.21, 1.11.1.6). Catalysed by catalase: katE (BTO20_26400), BTO20_33615, BTO20_07450; catalase-peroxidase: BTO20_29785, BTO20_02385, BTO20_32400.
* Indole-3-acetaldehyde => Indole-3-acetate. Indole-3-acetaldehyde + NAD+ + H2O <=> Indole-3-acetate + NADH + H+ (R02678, EC 1.2.1.3). Catalysed by aldehyde dehydrogenase (NAD+): BTO20_24130, BTO20_32230, BTO20_30810, BTO20_34820, BTO20_22835, BTO20_10710, BTO20_10765.
* (Indol-3-yl)acetamide => Indole-3-acetate. (Indol-3-yl)acetamide + H2O <=> Indole-3-acetate + Ammonia (R03096, EC 3.5.1.4). Catalysed by amidase: BTO20_26885, BTO20_25125, BTO20_22895, BTO20_12430, amiE (BTO20_28080), BTO20_36110, BTO20_00320.
* 3-Hydroxykynurenamine => 4,8-Dihydroxyquinoline. 3-Hydroxykynurenamine + Oxygen <=> 4,8-Dihydroxyquinoline + Ammonia + Hydrogen peroxide (R04907, EC 1.4.3.4). Catalysed by monoamine oxidase: BTO20_15135, BTO20_25055, BTO20_12170.
* 2-Oxoadipate => Glutaryl-CoA. 2-Oxoadipate + CoA + NAD+ <=> Glutaryl-CoA + CO2 + NADH + H+ (R01933, EC 1.2.1.-). Catalysed by dihydrolipoyl dehydrogenase: BTO20_29355, BTO20_04860, BTO20_32585, BTO20_21765; 2-oxoglutarate dehydrogenase E2 component (dihydrolipoamide succinyltransferase): BTO20_33490.
* Glutaryl-CoA => Crotonoyl-CoA. Glutaryl-CoA + Electron-transferring flavoprotein <=> Crotonoyl-CoA + Reduced electron-transferring flavoprotein + CO2 (R02488, EC 1.3.8.6). Catalysed by glutaryl-CoA dehydrogenase: BTO20_08945, BTO20_21210, BTO20_23025.
* Crotonoyl-CoA => (S)-3-Hydroxybutanoyl-CoA. (S)-3-Hydroxybutanoyl-CoA <=> Crotonoyl-CoA + H2O (R03026, EC 4.2.1.17). Catalysed by enoyl-CoA hydratase: BTO20_08110, BTO20_11110, BTO20_18375, BTO20_23770; 3-hydroxyacyl-CoA dehydrogenase / enoyl-CoA hydratase / 3-hydroxybutyryl-CoA epimerase: BTO20_30100.
* (S)-3-Hydroxybutanoyl-CoA => Acetoacetyl-CoA. (S)-3-Hydroxybutanoyl-CoA + NAD+ <=> Acetoacetyl-CoA + NADH + H+ (R01975, EC 1.1.1.35). Catalysed by 3-hydroxyacyl-CoA dehydrogenase / enoyl-CoA hydratase / 3-hydroxybutyryl-CoA epimerase: BTO20_30100.
* Acetoacetyl-CoA => Acetyl-CoA. 2 Acetyl-CoA <=> CoA + Acetoacetyl-CoA (R00238, EC 2.3.1.9). Catalysed by acetyl-CoA C-acetyltransferase: BTO20_09950, BTO20_31125, BTO20_31400, BTO20_28920, BTO20_24250, BTO20_29305, BTO20_38170, BTO20_15660, BTO20_34135, BTO20_30105, BTO20_34595, BTO20_25765, BTO20_04610, BTO20_08135.
* 5-Hydroxykynurenine => 5-Hydroxykynurenamine. 5-Hydroxykynurenamine + CO2 <=> 5-Hydroxykynurenine (R04909, EC 4.1.1.28). Catalysed by aromatic-L-amino-acid/L-tryptophan decarboxylase: BTO20_16255.
* 5-Hydroxykynurenamine => 4,6-Dihydroxyquinoline. 5-Hydroxykynurenamine + H2O + Oxygen <=> 4,6-Dihydroxyquinoline + Ammonia + Hydrogen peroxide + H2O (R04908, EC 1.4.3.4). Catalysed by monoamine oxidase: BTO20_15135, BTO20_25055, BTO20_12170.
* Serotonin => 5-Hydroxyindoleacetaldehyde. Serotonin + H2O + Oxygen <=> 5-Hydroxyindoleacetaldehyde + Ammonia + Hydrogen peroxide (R02908, EC 1.4.3.4). Catalysed by monoamine oxidase: BTO20_15135, BTO20_25055, BTO20_12170.
* 5-Hydroxyindoleacetaldehyde => 5-Hydroxyindoleacetate. 5-Hydroxyindoleacetaldehyde + NAD+ + H2O <=> 5-Hydroxyindoleacetate + H+ + NADH (R04903, EC 1.2.1.3). Catalysed by aldehyde dehydrogenase (NAD+): BTO20_24130, BTO20_32230, BTO20_30810, BTO20_34820, BTO20_22835, BTO20_10710, BTO20_10765.
* Melatonin => 6-Hydroxymelatonin. Melatonin + [Reduced NADPH---hemoprotein reductase] + Oxygen <=> 6-Hydroxymelatonin + [Oxidized NADPH---hemoprotein reductase] + H2O (R03629, EC 1.14.14.1). Catalysed by cytochrome P450 / NADPH-cytochrome P450 reductase: BTO20_08655.
* Tryptamine => Indole-3-acetaldehyde. Tryptamine + H2O + Oxygen <=> Indole-3-acetaldehyde + Ammonia + Hydrogen peroxide (R02173, EC 1.4.3.4). Catalysed by monoamine oxidase: BTO20_15135, BTO20_25055, BTO20_12170.
